Organism: Eragrostis curvula
Source: MapMan bin assignment (PLAZA 5.0)

Genes assigned to this bin (1):
- EJB05_43624

MapMan bin: RNA biosynthesis > RNA polymerase II-dependent transcription > transcription termination > R-loop removal > type-1A topoisomerase (TOP3b)
Identifier: 15.3.6.2.3
Parent bin: RNA biosynthesis > RNA polymerase II-dependent transcription > transcription termination > R-loop removal
